# Pax9
Organism: Rattus norvegicus (translated from human by orthology)
Identifier: A0A8I6GF64

Regulation collected from pathway and interaction resources:
1. Kdm5b activates Pax9 [HPRD, Lit-BM-17, SIGNOR; PMID 12657635, 17373667, 17973255]